Purine and Pyrimidine Biosynthesis in Alcanivorax pacificus W11 5
Subsystem of EMBL GEMs Alcanivorax pacificus W11 5, a genome-scale metabolic model of Alcanivorax pacificus W11 5. It holds 25 reactions and 25 genes.
The model file names no subsystems; reactions are grouped by the subsystem or pathway that their identifiers have in BiGG, VMH, KEGG or MetaCyc, so a group may be only a fragment of its pathway.

1. Adenylosuccinate synthase (ADSS), EC 6.3.4.4
   L-Aspartate + GTP + IMP => N6-(1,2-Dicarboxyethyl)-AMP + GDP + 2 H+ + Phosphate  (cytosol)
   Genes: WP_008733413.1

2. Adenylsuccinate lyase (ADSL1r), EC 4.3.2.2
   N6-(1,2-Dicarboxyethyl)-AMP <=> AMP + Fumarate  (cytosol)
   Genes: WP_008733198.1 or WP_008737633.1

3. Adenylosuccinate lyase (ADSL2r), EC 4.3.2.2
   (S)-2-[5-Amino-1-(5-phospho-D-ribosyl)imidazole-4-carboxamido]succinate <=> 5-Amino-1-(5-Phospho-D-ribosyl)imidazole-4-carboxamide + Fumarate  (cytosol)
   Genes: WP_008733198.1 or WP_008737633.1

4. Phosphoribosylaminoimidazolecarboxamide formyltransferase (AICART), EC 2.1.2.3
   10-Formyltetrahydrofolate + 5-Amino-1-(5-Phospho-D-ribosyl)imidazole-4-carboxamide <=> 5-Formamido-1-(5-phospho-D-ribosyl)imidazole-4-carboxamide + 5,6,7,8-Tetrahydrofolate  (cytosol)
   Genes: WP_008734030.1

5. IMP cyclohydrolase (IMPC), EC 3.5.4.10
   H2O + IMP <=> 5-Formamido-1-(5-phospho-D-ribosyl)imidazole-4-carboxamide  (cytosol)
   Genes: WP_008734030.1

6. Phosphoribosylglycinamide formyltransferase (GARFT), EC 2.1.2.2
   10-Formyltetrahydrofolate + N1-(5-Phospho-D-ribosyl)glycinamide <=> N2-Formyl-N1-(5-phospho-D-ribosyl)glycinamide + H+ + 5,6,7,8-Tetrahydrofolate  (cytosol)
   Genes: WP_008736975.1

7. Phosphoribosylformylglycinamidine synthase (PRFGS), EC 6.3.5.3
   ATP + N2-Formyl-N1-(5-phospho-D-ribosyl)glycinamide + L-Glutamine + H2O => ADP + 2-(Formamido)-N1-(5-phospho-D-ribosyl)acetamidine + L-Glutamate + H+ + Phosphate  (cytosol)
   Genes: WP_008738028.1

8. Phosphoribosylaminoimidazole synthase (PRAIS), EC 6.3.3.1
   ATP + 2-(Formamido)-N1-(5-phospho-D-ribosyl)acetamidine => ADP + 5-amino-1-(5-phospho-D-ribosyl)imidazole + 2 H+ + Phosphate  (cytosol)
   Genes: WP_008736977.1

9. Phosphoribosylaminoimidazole carboxylase (AIRC2), EC 6.3.4.18
   5-amino-1-(5-phospho-D-ribosyl)imidazole + ATP + Bicarbonate => 5-phosphoribosyl-5-carboxyaminoimidazole + ADP + H+ + Phosphate  (cytosol)
   Genes: WP_008733239.1

10. Phosphoribosylaminoimidazole carboxylase (mutase rxn) (AIRC3), EC 5.4.99.18
   5-amino-1-(5-phospho-D-ribosyl)imidazole-4-carboxylate <=> 5-phosphoribosyl-5-carboxyaminoimidazole  (cytosol)
   Genes: WP_041026024.1

11. Aspartate carbamoyltransferase (ASPCT), EC 2.1.3.2
   L-Aspartate + Carbamoyl phosphate => N-Carbamoyl-L-aspartate + H+ + Phosphate  (cytosol)
   Genes: WP_008734631.1

12. Dihydroorotase (DHORTS), EC 3.5.2.3
   (S)-Dihydroorotate + H2O <=> N-Carbamoyl-L-aspartate + H+  (cytosol)
   Genes: WP_008736886.1 or WP_041026037.1

13. CTP synthase (glutamine) (CTPS2), EC 6.3.4.2
   ATP + L-Glutamine + H2O + UTP => ADP + CTP + L-Glutamate + 2 H+ + Phosphate  (cytosol)
   Genes: WP_035204476.1

14. Dihydoorotic acid dehydrogenase (quinone8) (DHORD2)
   (S)-Dihydroorotate + Ubiquinone-8 => Orotate + Ubiquinol-8  (cytosol)
   Genes: WP_035204017.1

15. Orotate phosphoribosyltransferase (ORPT), EC 2.4.2.10
   Orotidine 5'-phosphate + Diphosphate <=> Orotate + 5-Phospho-alpha-D-ribose 1-diphosphate  (cytosol)
   Genes: WP_008739046.1

16. Glutamine phosphoribosyldiphosphate amidotransferase (GLUPRT), EC 2.4.2.14
   L-Glutamine + H2O + 5-Phospho-alpha-D-ribose 1-diphosphate => L-Glutamate + Diphosphate + 5-Phospho-beta-D-ribosylamine  (cytosol)
   Genes: WP_008735948.1

17. Phosphoribosylglycinamide synthase (PRAGSr), EC 6.3.4.13
   ATP + Glycine + 5-Phospho-beta-D-ribosylamine <=> ADP + N1-(5-Phospho-D-ribosyl)glycinamide + H+ + Phosphate  (cytosol)
   Genes: WP_008734028.1

18. GAR transformylase-T (GART), EC 2.1.2.-
   ATP + Formate + N1-(5-Phospho-D-ribosyl)glycinamide => ADP + N2-Formyl-N1-(5-phospho-D-ribosyl)glycinamide + H+ + Phosphate  (cytosol)
   Genes: WP_008738032.1

19. Dihydroorotic acid (menaquinone-8) (DHORD5)
   (S)-Dihydroorotate + Menaquinone 8 => Menaquinol 8 + Orotate  (cytosol)
   Genes: WP_035204017.1

20. Dihydoorotic acid dehydrogenase  irreversible (DHORDi), EC 1.3.99.11
   (S)-Dihydroorotate + O2 => Hydrogen peroxide + Orotate  (cytosol)
   Genes: WP_035204017.1

21. IMP dehydrogenase (IMPD), EC 1.1.1.205
   H2O + IMP + Nicotinamide adenine dinucleotide => H+ + Nicotinamide adenine dinucleotide - reduced + Xanthosine 5'-phosphate  (cytosol)
   Genes: WP_008734891.1 or WP_008738148.1

22. GMP synthase (GMPS), EC 6.3.5.2
   ATP + Ammonium + Xanthosine 5'-phosphate => AMP + GMP + 2 H+ + Diphosphate  (cytosol)
   Genes: WP_008733061.1 or WP_008737120.1

23. GMP synthase (GMPS2), EC 6.3.5.2
   ATP + L-Glutamine + H2O + Xanthosine 5'-phosphate => AMP + L-Glutamate + GMP + 2 H+ + Diphosphate  (cytosol)
   Genes: WP_008733061.1 or WP_008737120.1 or WP_008738146.1

24. Orotidine-5'-phosphate decarboxylase (OMPDC), EC 4.1.1.23
   H+ + Orotidine 5'-phosphate => CO2 + UMP  (cytosol)
   Genes: WP_008735082.1

25. Phosphoribosylaminoimidazolesuccinocarboxamide synthase (PRASCSi), EC 6.3.2.6
   5-amino-1-(5-phospho-D-ribosyl)imidazole-4-carboxylate + L-Aspartate + ATP => (S)-2-[5-Amino-1-(5-phospho-D-ribosyl)imidazole-4-carboxamido]succinate + ADP + H+ + Phosphate  (cytosol)
   Genes: WP_008739851.1

Genes: WP_008733198.1, WP_008737633.1, WP_008733413.1, WP_008734030.1, WP_008733239.1, WP_041026024.1, WP_008734631.1, WP_035204476.1, WP_035204017.1, WP_008736886.1, WP_041026037.1, WP_008736975.1, WP_008738032.1, WP_008735948.1, WP_008733061.1, WP_008737120.1, WP_008738146.1, WP_008734891.1, WP_008738148.1, WP_008735082.1, WP_008739046.1, WP_008734028.1, WP_008736977.1, WP_008739851.1, WP_008738028.1